Organism: Xenorhabdus kozodoii. Proteins placed by automatic annotation (unreviewed entries).

Sub-pathway: phosphatidylglycerol from CDP-diacylglycerol
Step 2 of 2: phosphatidylglycerophosphatase (EC 3.1.3.27). Genes: Xkoz_03378 (A0A2D0L1N6)
  a 1,2-diacyl-sn-glycero-3-phospho-(1'-sn-glycero-3'-phosphate) + H2O = a 1,2-diacyl-sn-glycero-3-phospho-(1'-sn-glycerol) + phosphate [RHEA:33751]

Pathway: phosphatidylglycerol biosynthesis (phospholipid metabolism) in Xenorhabdus kozodoii.
